Ectoine biosynthesis in Halopseudomonas bauzanensis

Class: Amine and polyamine biosynthesis. Proteins placed by automatic annotation (unreviewed entries).

Sub-pathway: L-ectoine from L-aspartate 4-semialdehyde
Step 1 of 3: diaminobutyrate--2-oxoglutarate transaminase (EC 2.6.1.76). Genes: SAMN04487855_0618 (A0A1H9QFB2)
  L-2,4-diaminobutanoate + 2-oxoglutarate = L-aspartate 4-semialdehyde + L-glutamate [RHEA:11160]
Step 2 of 3: diaminobutyrate acetyltransferase (EC 2.3.1.178). Genes: ectA (SAMN04487855_0617, A0A1H9QFL3)
  L-2,4-diaminobutanoate + acetyl-CoA = (2S)-4-acetamido-2-aminobutanoate + CoA + H(+) [RHEA:16901]
Step 3 of 3: ectoine synthase (EC 4.2.1.108). Genes: ectC (SAMN04487855_0619, A0A1I4JJH7)
  (2S)-4-acetamido-2-aminobutanoate = L-ectoine + H2O [RHEA:17281]
